EMBL GEMs Planctomicrobium piriforme DSM 26348: Carbohydrates and related molecules
Organism: Planctomicrobium piriforme DSM 26348
8 reactions and 4 genes.
The model file names no subsystems; reactions are grouped by the subsystem or pathway that their identifiers have in BiGG, VMH, KEGG or MetaCyc, so a group may be only a fragment of its pathway.

- H2O + NAD+ + Propanal -> 2 H+ + NADH + Propionate (n-C3:0) in the cytosol. Aldehyde dehydrogenase  propanal  NAD, encoded by WP_092047381.1.
- H2O + NAD+ + Aminoacetaldehyde -> Glycine + H+ + NADH in the cytosol. Aldehyde dehydrogenase  aminoacetaldehyde  NAD, encoded by WP_092047381.1.
- H2O + NAD+ + Hexanal -> 2 H+ + Hexanoate (n-C6:0) + NADH in the cytosol. Aldehyde dehydrogenase  hexanal  NAD (EC 1.2.1.3, 1.2.1.36, 1.2.1.48), encoded by WP_092047381.1.
- D Galactarate -> H2O + 5 Dehydro 4 deoxy D glucarate in the cytosol. Galactarate dehydratase (EC 4.2.1.42), encoded by WP_092050613.1.
- 5 Dehydro 4 deoxy D glucarate -> Pyruvate + 2 Hydroxy 3 oxopropanoate in the cytosol. 5 dehydro 4 deoxyglucarate aldolase (EC 4.1.2.20), no gene assigned.
- (R)-Glycerate + NAD+ <-> H+ + NADH + 2 Hydroxy 3 oxopropanoate in the cytosol. 2 hydroxy 3 oxopropionate reductase  NAD (EC 1.1.1, 1.1.1.60), encoded by WP_092047677.1.
- 2-Methylcitrate <-> Methylisocitrate in the cytosol. Methyl cis aconitase, encoded by WP_092053123.1.
- Beta D glucose 6 phosphate <-> Beta D Glucose 1 phosphate in the cytosol. B phosphoglucomutase (EC 5.4.2.6), no gene assigned.